Calvin cycle in Limimaricola soesokkakensis

Class: Carbohydrate biosynthesis. Proteins placed by automatic annotation (unreviewed entries).

Other members. Genes: CLV79_105121 (A0A1X6ZAP8)
